Organism: Chelonia mydas. Proteins placed by automatic annotation (unreviewed entries).

Member. Genes: UY3_14637 (M7AU72)
  1D-myo-inositol 3,4-bisphosphate + H2O = 1D-myo-inositol 3-phosphate + phosphate [RHEA:43388]

Pathway: phosphatidylinositol signaling pathway (signal transduction) in Chelonia mydas.
